Siroheme biosynthesis in Obba rivulosa

Class: Porphyrin-containing compound metabolism. Proteins placed by automatic annotation (unreviewed entries).

Sub-pathway: sirohydrochlorin from precorrin-2
Step 1 of 1: precorrin-2 dehydrogenase (EC 1.3.1.76). Genes: OBBRIDRAFT_788491 (A0A8E2DSV9)
  precorrin-2 + NAD(+) = sirohydrochlorin + NADH + 2 H(+) [RHEA:15613]
